Pantothenate/CoA biosynthesis in Tepidiforma bonchosmolovskayae 3753O

Genome GCF_008838325.1 (Chloroflexota); 8 of 13 orthologous groups present.

- PanB, Ketopantoate hydroxymethyltransferase (COG0413; EC 2.1.2.11): Tbon_RS06000 (WP_158066782.1, 280 aa)
  (6R)-5,10-methylene-5,6,7,8-tetrahydrofolate + 3-methyl-2-oxobutanoate + H2O = 2-dehydropantoate + (6S)-5,6,7,8-tetrahydrofolate
- PanE, Ketopantoate reductase (COG1893; EC 1.1.1.169): Tbon_RS00740 (WP_158065839.1, 329 aa), Tbon_RS09050 (WP_192497872.1, 329 aa)
  (R)-pantoate + NADP(+) = 2-dehydropantoate + NADPH + H(+)
- PanD, Aspartate 1-decarboxylase (COG0853; EC 4.1.1.11): Tbon_RS06005 (WP_158066783.1, 134 aa)
  L-aspartate + H(+) = beta-alanine + CO2
- GadA, Aspartate 1-decarboxylase (COG0076; EC 4.1.1.11): Tbon_RS05745 (WP_158066738.1, 411 aa)
  L-aspartate + H(+) = beta-alanine + CO2
- PanC, Pantothenate synthetase (pantoate--beta-alanine ligase, AMP-forming) (COG0414; EC 6.3.2.1): Tbon_RS05995 (WP_158066781.1, 298 aa)
  (R)-pantoate + beta-alanine + ATP = (R)-pantothenate + AMP + diphosphate + H(+)
- CoaBC, Phosphopantothenoylcysteine synthetase (COG0452; EC 4.1.1.36;EC 6.3.2.5): Tbon_RS05155 (WP_158066630.1, 414 aa)
  N-[(R)-4-phosphopantothenoyl]-L-cysteine + H(+) = (R)-4'-phosphopantetheine + CO2; (R)-4'-phosphopantothenate + L-cysteine + CTP = N-[(R)-4-phosphopantothenoyl]-L-cysteine + CMP + diphosphate + H(+)
- CoaD, Phosphopantetheine adenylyltransferase (COG0669; EC 2.7.7.3): Tbon_RS13015 (WP_098504045.1, 160 aa)
  (R)-4'-phosphopantetheine + ATP + H(+) = 3'-dephospho-CoA + diphosphate
- CoaE, Dephospho-CoA kinase (COG0237; EC 2.7.1.24): Tbon_RS00375 (WP_192498026.1, 206 aa), Tbon_RS10725 (WP_158067699.1, 240 aa)
  3'-dephospho-CoA + ATP = ADP + CoA + H(+)
Not found in this genome: aPPS (COG1701), CoaA (COG1072), PanK (COG5146), PoK (COG1829), CAB4 (COG1019)
